Pathway: Glycerophospholipid metabolism - Pyrobaculum sp. WP30
KEGG pathway pyw00564
Organism: Pyrobaculum sp. WP30 (Prokaryotes > Archaea > Thermoproteota > Pyrobaculum)
The steps and any description are KEGG's general ones. This genome's genes are matched to them by orthology.
Class: Metabolism > Lipid metabolism

[Reactions]
- sn-Glycero-3-phosphocholine => sn-Glycerol 3-phosphate + Choline. sn-Glycero-3-phosphocholine + H2O <=> Choline + sn-Glycerol 3-phosphate (R01030, EC 3.1.4.46). Catalysed by glycerophosphoryl diester phosphodiesterase: PYWP30_00222.
- sn-Glycerol 1-phosphate => 3-(O-Geranylgeranyl)-sn-glycerol 1-phosphate. Geranylgeranyl diphosphate + sn-Glycerol 1-phosphate <=> Diphosphate + 3-(O-Geranylgeranyl)-sn-glycerol 1-phosphate (R04158, EC 2.5.1.41). Catalysed by phosphoglycerol geranylgeranyltransferase: PYWP30_01805.
- 3-(O-Geranylgeranyl)-sn-glycerol 1-phosphate => 2,3-Bis-(O-geranylgeranyl)-sn-glycerol 1-phosphate. Geranylgeranyl diphosphate + 3-(O-Geranylgeranyl)-sn-glycerol 1-phosphate <=> Diphosphate + 2,3-Bis-(O-geranylgeranyl)-sn-glycerol 1-phosphate (R04520, EC 2.5.1.42). Catalysed by geranylgeranylglycerol-phosphate geranylgeranyltransferase: PYWP30_00799.
- 2,3-Bis-(O-geranylgeranyl)-sn-glycerol 1-phosphate => CDP-2,3-bis-(O-geranylgeranyl)-sn-glycerol. CTP + 2,3-Bis-(O-geranylgeranyl)-sn-glycerol 1-phosphate <=> Diphosphate + CDP-2,3-bis-(O-geranylgeranyl)-sn-glycerol (R08966, EC 2.7.7.67). Catalysed by CDP-2,3-bis-(O-geranylgeranyl)-sn-glycerol synthase: PYWP30_02210.
- sn-Glycero-3-phosphoethanolamine => Ethanolamine + sn-Glycerol 3-phosphate. sn-Glycero-3-phosphoethanolamine + H2O <=> Ethanolamine + sn-Glycerol 3-phosphate (R01470, EC 3.1.4.46). Catalysed by glycerophosphoryl diester phosphodiesterase: PYWP30_00222.
